XMP biosynthesis via de novo pathway in Marinomonas communis

Class: Purine metabolism. Proteins placed by automatic annotation (unreviewed entries).

Sub-pathway: XMP from IMP
Step 1 of 1: IMP dehydrogenase (EC 1.1.1.205). Genes: guaB (C8D85_3609, A0A4R6WWN8)
  IMP + NAD(+) + H2O = XMP + NADH + H(+) [RHEA:11708]
